One subsystem of EMBL GEMs Cytophaga hutchinsonii ATCC 33406, a genome-scale metabolic model of Cytophaga hutchinsonii ATCC 33406: 4 reactions.
The model file names no subsystems; reactions are grouped by the subsystem or pathway that their identifiers have in BiGG, VMH, KEGG or MetaCyc, so a group may be only a fragment of its pathway.

1. FAO10
   ATP + 9 CoA + 7 FAD + 8 H2O + 8 NAD+ + Octadecenoate (n-C18:1) -> 9 Acetyl-CoA + AMP + 7 FADH2 + 8 H+ + 8 NADH + Diphosphate  (cytosol)

2. PLIPA1E160, EC 3.1.1.32
   H2O + Phosphatidylethanolamine (dihexadecanoyl, n-C16:0) -> 2-Acyl-sn-glycero-3-phosphoethanolamine (n-C16:0) + H+ + Hexadecanoate (n-C16:0)  (cytosol)

3. PLIPA1E180, EC 3.1.1.32
   H2O + Phosphatidylethanolamine (dioctadecanoyl, n-C18:0) -> 2-Acyl-sn-glycero-3-phosphoethanolamine (n-C18:0) + H+ + Octadecanoate (n-C18:0)  (cytosol)

4. Fatty acid oxidation (octadecanoate)
   ATP + 9 CoA + 8 FAD + 8 H2O + 8 NAD+ + Octadecanoate (n-C18:0) -> 9 Acetyl-CoA + AMP + 8 FADH2 + 8 H+ + 8 NADH + Diphosphate  (cytosol)

Subsystem: Fatty Acid Metabolism